RNA biosynthesis > RNA polymerase II-dependent transcription > transcription elongation > PAF1C transcription initiation and elongation complex > component ELF7/PAF1
Lolium perenne, MapMan bin assignment (PLAZA 5.0)

Identifier: 15.3.5.1.1
Parent bin: RNA biosynthesis > RNA polymerase II-dependent transcription > transcription elongation > PAF1C transcription initiation and elongation complex

Genes assigned to this bin (1):
- V3.Lp_chr7_0.1G6738
